Organism: Anisakis simplex. Proteins placed by automatic annotation (unreviewed entries).

Sub-pathway: selenocysteinyl-tRNA(Sec) from L-seryl-tRNA(Sec) (archaeal/eukaryal route)
Step 2 of 2: O-phospho-L-seryl-tRNA(Sec):L-selenocysteinyl-tRNA synthase (EC 2.9.1.2). Genes: ASIM_LOCUS17116 (A0A0M3K9R8)
  O-phospho-L-seryl-tRNA(Sec) + selenophosphate + H2O = L-selenocysteinyl-tRNA(Sec) + 2 phosphate [RHEA:25041]

Pathway: selenocysteinyl-tRNA(Sec) biosynthesis (aminoacyl-trna biosynthesis) in Anisakis simplex.
